L-methionine biosynthesis via salvage pathway in Aquipseudomonas guryensis

Class: Amino-acid biosynthesis. Proteins placed by automatic annotation (unreviewed entries).

Sub-pathway: L-methionine from S-methyl-5-thio-alpha-D-ribose 1-phosphate
Step 1 of 6: S-methyl-5-thioribose-1-phosphate isomerase (EC 5.3.1.23). Genes: mtnA (H3H45_08050, A0A7W4H384)
  5-(methylsulfanyl)-alpha-D-ribose 1-phosphate = 5-(methylsulfanyl)-D-ribulose 1-phosphate [RHEA:19989]
  5-deoxy-alpha-D-ribose 1-phosphate = 5-deoxy-D-ribulose 1-phosphate [RHEA:61296]
Step 2 of 6: methylthioribulose 1-phosphate dehydratase (EC 4.2.1.109). Genes: mtnB (H3H45_19305, A0A7W4H5B3)
  5-(methylsulfanyl)-D-ribulose 1-phosphate = 5-methylsulfanyl-2,3-dioxopentyl phosphate + H2O [RHEA:15549]
Step 3 of 6: acireductone synthase (EC 3.1.3.77). Genes: mtnC (H3H45_19295, A0A7W4H558)
  5-methylsulfanyl-2,3-dioxopentyl phosphate + H2O = 1,2-dihydroxy-5-(methylsulfanyl)pent-1-en-3-one + phosphate [RHEA:21700]
Step 5 of 6: acireductone dioxygenase (Fe(2+)-requiring) (EC 1.13.11.54); acireductone dioxygenase (Ni(2+)-requiring) (EC 1.13.11.53). Genes: mtnD (H3H45_19300, A0A7W4H5C8)
  1,2-dihydroxy-5-(methylsulfanyl)pent-1-en-3-one + O2 = 4-methylsulfanyl-2-oxobutanoate + formate + 2 H(+) [RHEA:24504]
  1,2-dihydroxy-5-(methylsulfanyl)pent-1-en-3-one + O2 = 3-(methylsulfanyl)propanoate + CO + formate + 2 H(+) [RHEA:14161]
